Iron-sulfur cluster biosynthesis in Candidatus Entotheonella factor

Class: Cofactor biosynthesis. Proteins placed by automatic annotation (unreviewed entries).

Member: cysteine desulfurase (EC 2.8.1.7). Genes: iscS (ETSY1_00730, W4LYQ9)
  (sulfur carrier)-H + L-cysteine = (sulfur carrier)-SH + L-alanine [RHEA:43892]
